Organism: Daucus carota

Inferred computationally, by protein orthology, from the curated rice pathway; names of forms and residue numbers follow that pathway's proteins.

Steps (the source gives no order; links and order are inferred where one step's product is used by another):

Reaction 1: Auxin efflux transport (plasma membrane)
Inputs: IAA(-) [cytosol]
Outputs: IAA(-) [periplasmic space]
Catalysed by: (PIN) Auxin efflux transporter [plasma membrane], auxin efflux transmembrane transporter activity
Where:
  IAA(-) = indole-3-acetate
  (PIN) Auxin efflux transporter = any of Homologues of OS11G0122800, Homologues of PIN1d, Homologues of PIN2, Homologues of PIN5b, Homologues of PIN5c, LOC108213458
  Homologues of OS11G0122800 = any of LOC108198730, LOC108201163, DCAR_029416, LOC108202123
  Homologues of PIN1d = any of LOC108220412, LOC108215685
  Homologues of PIN2 = any of LOC108219847, LOC108215887
  Homologues of PIN5b = any of LOC108202123, LOC108201164, DCAR_029416, LOC108198730, LOC108201163
  Homologues of PIN5c = any of LOC108198730, LOC108202123
Followed by: step 2

Reaction 2: Auxin influx transport (plasma membrane)
Inputs: IAA(-) [periplasmic space]
Outputs: IAA(-) [cytosol]
Catalysed by: Homologues of YSL15 [plasma membrane], iron-nicotianamine transmembrane transporter activity
Where:
  Homologues of YSL15 = any of LOC108214059, LOC108210038, LOC108224634
Followed by: step 1

Participating genes (13): DCAR_029416, LOC108198730, LOC108201163, LOC108201164, LOC108202123, LOC108210038, LOC108213458, LOC108214059, LOC108215685, LOC108215887, LOC108219847, LOC108220412, LOC108224634

Pathway: Polar auxin transport
Plant Reactome R-DCA-8858053; GO: auxin polar transport (GO:0009926)

Parent pathway: Auxin transport; Root gravitropism